TCA cycle in Niabella drilacis DSM 25811
Subsystem of EMBL GEMs Niabella drilacis DSM 25811, a genome-scale metabolic model of Niabella drilacis DSM 25811. It holds 4 reactions and 3 genes.
The model file names no subsystems; reactions are grouped by the subsystem or pathway that their identifiers have in BiGG, VMH, KEGG or MetaCyc, so a group may be only a fragment of its pathway.

1. 2-oxoglutarate synthase (rev) (OOR3r), EC 1.2.7.3
   2-Oxoglutarate + Coenzyme A + H+ + Oxidized ferredoxin => CO2 + Succinyl-CoA + Reduced ferredoxin  (cytosol)

2. Pyruvate carboxylase (PC), EC 6.4.1.1
   ATP + Bicarbonate + Pyruvate => ADP + H+ + Oxaloacetate + Phosphate  (cytosol)
   Genes: WP_090392728.1

3. Pyruvate dehydrogenase (dihydrolipoamide dehydrogenase) reversible (PDHcr), EC 1.8.1.4
   Nicotinamide adenine dinucleotide + Dihydrolipoamide => H+ + Nicotinamide adenine dinucleotide - reduced + Lipoamide  (cytosol)
   Genes: WP_090388928.1

4. Oxoglutarate dehydrogenase (lipoamide) (AKGDa), EC 1.2.4.2
   2-Oxoglutarate + H+ + Lipoamide <=> CO2 + S Succinyldihydrolipoamide  (cytosol)
   Genes: WP_090388721.1